Organism: Lupinus albus
Source: MapMan bin assignment (PLAZA 5.0)

Genes assigned to this bin (2):
- Lalb_Chr20g0110151
- Lalb_Chr25g0286861

MapMan bin: Amino acid metabolism > biosynthesis > aspartate family > aspartate-derived amino acids > methionine > transsulfuration pathway > cystathionine beta-lyase
Identifier: 4.1.2.2.6.1.2
Parent bin: Amino acid metabolism > biosynthesis > aspartate family > aspartate-derived amino acids > methionine > transsulfuration pathway
